Organism: Mus musculus (translated from human by orthology)
Evidence: text mining, prediction, high-throughput screens or automatic expansion of pathway diagrams; not curated as such by hand

Text-mined or predicted regulation:
Transcription factors without a cited paper, each regulates transcription of [this gene product]: Cebpa, Ctcf, Fos, Foxa1, Stat1 [PAZAR, DoRothEA confidence D]; Esr1 [HOCOMOCO, JASPAR, PAZAR, DoRothEA confidence C]; Esr2 [HOCOMOCO, JASPAR, ReMap, DoRothEA confidence C]

Target: Rps6kl1
Identifier: Q8R2S1
Protein name: Ribosomal protein S6 kinase-like 1